Organism: Fluviibacter phosphoraccumulans. Proteins placed by automatic annotation (unreviewed entries).

Sub-pathway: pyridoxine 5'-phosphate from D-erythrose 4-phosphate
Step 3 of 5: phosphoserine transaminase (EC 2.6.1.52). Genes: serC (ICHIAU1_22760, A0A7R6TQ97)
  O-phospho-L-serine + 2-oxoglutarate = 3-phosphooxypyruvate + L-glutamate [RHEA:14329]
  4-(phosphooxy)-L-threonine + 2-oxoglutarate = (R)-3-hydroxy-2-oxo-4-phosphooxybutanoate + L-glutamate [RHEA:16573]
Step 4 of 5: 4-hydroxythreonine-4-phosphate dehydrogenase (EC 1.1.1.262). Genes: pdxA (ICHIAU1_00120, A0A679I6M0)
  4-(phosphooxy)-L-threonine + NAD(+) = 3-amino-2-oxopropyl phosphate + CO2 + NADH [RHEA:32275]
Step 5 of 5: pyridoxine 5'-phosphate synthase (EC 2.6.99.2). Genes: pdxJ (ICHIAU1_17310, A0A679I5Y0)
  3-amino-2-oxopropyl phosphate + 1-deoxy-D-xylulose 5-phosphate = pyridoxine 5'-phosphate + phosphate + 2 H2O + H(+) [RHEA:15265]

Pathway: pyridoxine 5'-phosphate biosynthesis (cofactor biosynthesis) in Fluviibacter phosphoraccumulans.
